Glutamate metabolism in Ruminobacter amylophilus DSM 1361
Subsystem of EMBL GEMs Ruminobacter amylophilus DSM 1361, a genome-scale metabolic model of Ruminobacter amylophilus DSM 1361. It holds 3 reactions and 4 genes.
The model file names no subsystems; reactions are grouped by the subsystem or pathway that their identifiers have in BiGG, VMH, KEGG or MetaCyc, so a group may be only a fragment of its pathway.

1. Glutamine synthetase, EC 6.3.1.2
   ATP + L-Glutamate + Ammonium -> ADP + L-Glutamine + H+ + Phosphate  (cytosol)
   Genes: WP_093142676.1

2. Glutamate synthase (NADPH), EC 1.4.1.13
   2-Oxoglutarate + L-Glutamine + H+ + NADPH -> 2 L-Glutamate + NADP+  (cytosol)
   Genes: WP_093141195.1 and WP_093141198.1

3. Glutamate dehydrogenase (NADP), EC 1.4.1.4
   L-Glutamate + H2O + NADP+ <-> 2-Oxoglutarate + H+ + NADPH + Ammonium  (cytosol)
   Genes: WP_093140069.1

Genes: WP_093142676.1, WP_093140069.1, WP_093141195.1, WP_093141198.1